L-alanine degradation via transaminase pathway in Dufourea novaeangliae

Class: Amino-acid degradation. Proteins placed by automatic annotation (unreviewed entries).

Sub-pathway: pyruvate from L-alanine
Step 1 of 1: alanine transaminase (EC 2.6.1.2). Genes: WN55_11305 (A0A154PAC0)
  L-alanine + 2-oxoglutarate = pyruvate + L-glutamate [RHEA:19453]
